Organism: Vanilla planifolia
Source: MapMan bin assignment (PLAZA 5.0)

Genes assigned to this bin (1):
- HPP92_001407

MapMan bin: RNA biosynthesis > RNA polymerase II-dependent transcription > transcription co-activation > MEDIATOR complex > regulatory kinase module > component CycC
Identifier: 15.3.4.4.4.4
Parent bin: RNA biosynthesis > RNA polymerase II-dependent transcription > transcription co-activation > MEDIATOR complex > regulatory kinase module
